Urate degradation in Ralstonia insidiosa

Class: Purine metabolism. Proteins placed by automatic annotation (unreviewed entries).

Sub-pathway: (S)-allantoin from urate
Step 3 of 3: 2-oxo-4-hydroxy-4-carboxy-5-ureidoimidazoline decarboxylase (EC 4.1.1.97). Genes: A9Y76_04845 (A0A191ZUR3), A9Y76_04840 (A0A192A1R9)
  5-hydroxy-2-oxo-4-ureido-2,5-dihydro-1H-imidazole-5-carboxylate + H(+) = (S)-allantoin + CO2 [RHEA:26301]
